Lus10027189.g targets
Linum usitatissimum, PlantRegMap

Targets with a motif in a conserved element (77):
Lus10000537.g, Lus10000961.g, Lus10001711.g, Lus10002594.g, Lus10003601.g, Lus10003867.g, Lus10004478.g, Lus10005447.g, Lus10006321.g, Lus10006959.g, Lus10007642.g, Lus10008171.g, Lus10008191.g, Lus10008677.g, Lus10008833.g, Lus10009637.g, Lus10009764.g, Lus10010274.g, Lus10010292.g, Lus10010853.g, Lus10010915.g, Lus10011563.g, Lus10011641.g, Lus10011899.g, Lus10012473.g,
Lus10012485.g, Lus10012773.g, Lus10012976.g, Lus10013705.g, Lus10014023.g, Lus10014047.g, Lus10014191.g, Lus10014243.g, Lus10014244.g, Lus10014946.g, Lus10015543.g, Lus10015854.g, Lus10016870.g, Lus10017448.g, Lus10017996.g, Lus10018589.g, Lus10018726.g, Lus10019278.g, Lus10019350.g, Lus10019866.g, Lus10019914.g, Lus10020092.g, Lus10020142.g, Lus10020147.g, Lus10020517.g,
Lus10020597.g, Lus10021903.g, Lus10022053.g, Lus10022362.g, Lus10022367.g, Lus10022553.g, Lus10023377.g, Lus10023550.g, Lus10024759.g, Lus10025408.g, Lus10026484.g, Lus10026491.g, Lus10026626.g, Lus10028834.g, Lus10029297.g, Lus10030617.g, Lus10031134.g, Lus10034129.g, Lus10034243.g, Lus10035041.g, Lus10035075.g, Lus10035165.g, Lus10036734.g, Lus10037273.g, Lus10037769.g,
Lus10038507.g, Lus10038798.g
